Organism: Oryza brachyantha
Source: MapMan bin assignment (PLAZA 5.0)

Genes assigned to this bin (16):
LOC102702640, LOC102703981, LOC102705114, LOC102709004, LOC102709211, LOC102709271, LOC102713907, LOC102714052, LOC102716654, LOC102716823, LOC102721999, OB01G18140, OB04G16870, OB05G19900, OB05G32310, OB05G32340

MapMan bin: Cell cycle organisation > cytokinesis > endoplasmic reticulum (ER) reorganisation > ER-associated protein (Reticulon)
Identifier: 13.4.5.1
Parent bin: Cell cycle organisation > cytokinesis > endoplasmic reticulum (ER) reorganisation
